# Protein modification > phosphorylation > CMGC protein kinase superfamily > CDK protein kinase families > protein kinase (CDKF/CDK20)

Organism: Solanum lycopersicum
Source: MapMan bin assignment (PLAZA 5.0)

Genes assigned to this bin (1):
- LOC101252849 (cyclin-dependent kinase F-1)

Identifier: 18.4.3.1.6
Parent bin: Protein modification > phosphorylation > CMGC protein kinase superfamily > CDK protein kinase families
